A KEGG organism pathway
Organism: Leucoraja erinaceus (little skate) (Eukaryotes > Animals > other Vertebrates > Cartilaginous fishes)
Projected from a reference pathway through KEGG orthologs, so not all of it need apply to this organism.

Reaction sequence 1:
1) Propanoyl-CoA => (S)-Methylmalonyl-CoA. ATP + Propanoyl-CoA + HCO3- <=> ADP + Orthophosphate + (S)-Methylmalonyl-CoA (R01859, EC 6.4.1.3). Catalysed by propionyl-CoA carboxylase alpha subunit: pcca (129697920); propionyl-CoA carboxylase beta subunit: pccb (129703589).
2) (S)-Methylmalonyl-CoA => (R)-Methylmalonyl-CoA. (R)-Methylmalonyl-CoA <=> (S)-Methylmalonyl-CoA (R02765, EC 5.1.99.1). Catalysed by methylmalonyl-CoA/ethylmalonyl-CoA epimerase: mcee (129708601).
3) (R)-Methylmalonyl-CoA <=> Succinyl-CoA (R00833, EC 5.4.99.2). Catalysed by methylmalonyl-CoA mutase: mmut (129697216).

Reaction sequence 2 (genes listed for only part of it):
1) D-Ribulose 1,5-bisphosphate => 2-Phosphoglycolate + 3-Phospho-D-glycerate. Reaction R03140. No gene is listed for this step.
2) 2-Phosphoglycolate => Glycolate. 2-Phosphoglycolate + H2O <=> Glycolate + Orthophosphate (R01334, EC 3.1.3.18). Catalysed by phosphoglycolate phosphatase: pgp (129706852).
3) Glycolate + Oxygen <=> Glyoxylate + Hydrogen peroxide (R00475, EC 1.1.3.15). Catalysed by (S)-2-hydroxy-acid oxidase: hao1 (129699286), hao2 (129702515).
4) Hydrogen peroxide => Oxygen. 2 Hydrogen peroxide <=> Oxygen + 2 H2O (R00009, EC 1.11.1.6). Catalysed by catalase: cat (129705874).
5) From the product of step 3: Glyoxylate + L-Glutamate => 2-Oxoglutarate + Glycine. Glycine + 2-Oxoglutarate <=> Glyoxylate + L-Glutamate (R00372, EC 2.6.1.44). Catalysed by alanine-glyoxylate transaminase / (R)-3-amino-2-methylpropionate-pyruvate transaminase: agxt2 (129715313); alanine-glyoxylate transaminase / serine-glyoxylate transaminase / serine-pyruvate transaminase: agxta (129703527).
- Alternative to step 5: Glyoxylate => Glycine. L-Alanine + Glyoxylate <=> Pyruvate + Glycine (R00369, EC 2.6.1.44). Catalysed by alanine-glyoxylate transaminase / (R)-3-amino-2-methylpropionate-pyruvate transaminase: agxt2; alanine-glyoxylate transaminase / serine-glyoxylate transaminase / serine-pyruvate transaminase: agxta.
6) Glycine => L-Serine. 5,10-Methylenetetrahydrofolate + Glycine + H2O <=> Tetrahydrofolate + L-Serine (R00945, EC 2.1.2.1). Catalysed by glycine hydroxymethyltransferase: shmt1 (129706816).
7) L-Serine + Glyoxylate <=> Hydroxypyruvate + Glycine (R00588, EC 2.6.1.45). Catalysed by alanine-glyoxylate transaminase / serine-glyoxylate transaminase / serine-pyruvate transaminase: agxta.
8) Hydroxypyruvate => D-Glycerate. D-Glycerate + NAD+ <=> Hydroxypyruvate + NADH + H+ (R01388, EC 1.1.1.81). Catalysed by glyoxylate/hydroxypyruvate reductase: 129695609, 129695610. Alternatively: D-Glycerate + NADP+ <=> Hydroxypyruvate + NADPH + H+ (R01392, EC 1.1.1.79, 1.1.1.81). Catalysed by glyoxylate/hydroxypyruvate reductase: 129695609, 129695610.
9) D-Glycerate => 3-Phospho-D-glycerate. Reaction R01514. No gene is listed for this step.
10) From the product of step 7: Glycine => Ammonia. Glycine + Tetrahydrofolate + NAD+ <=> 5,10-Methylenetetrahydrofolate + Ammonia + CO2 + NADH + H+ (R01221, EC 1.4.1.27). Catalysed by glycine cleavage system P protein (glycine dehydrogenase): gldc (129695558); dihydrolipoyl dehydrogenase: dldh (129707622); glycine cleavage system T protein (aminomethyltransferase): amt (129704578); glycine cleavage system H protein: 129705391.

Further reactions:
- Acetyl-CoA => Acetoacetyl-CoA. 2 Acetyl-CoA <=> CoA + Acetoacetyl-CoA (R00238, EC 2.3.1.9). Catalysed by acetyl-CoA C-acetyltransferase: acat1 (129698132), acat2 (129699588).
- (2S)-Ethylmalonyl-CoA <=> (2R)-Ethylmalonyl-CoA (R09979, EC 5.1.99.1). Catalysed by methylmalonyl-CoA/ethylmalonyl-CoA epimerase: mcee.
- Citrate <=> cis-Aconitate. Citrate <=> cis-Aconitate + H2O (R01325, EC 4.2.1.3). Catalysed by aconitate hydratase: aco1 (129695488), aco2 (129713851).
- cis-Aconitate <=> Isocitrate. Isocitrate <=> cis-Aconitate + H2O (R01900, EC 4.2.1.3). Catalysed by aconitate hydratase: aco1, aco2.
- (S)-Malate <=> Oxaloacetate. (S)-Malate + NAD+ <=> Oxaloacetate + NADH + H+ (R00342, EC 1.1.1.37). Catalysed by malate dehydrogenase: mdh1ab (129699252), 129715390; malate dehydrogenase: mdh2 (129710689).
- Glycolate <=> Glyoxylate. Glycolate + NADP+ <=> Glyoxylate + NADPH + H+ (R00465, EC 1.1.1.79). Catalysed by glyoxylate/hydroxypyruvate reductase: 129695609, 129695610.
- L-Glutamate => L-Glutamine. ATP + L-Glutamate + Ammonia <=> ADP + Orthophosphate + L-Glutamine (R00253, EC 6.3.1.2). Catalysed by glutamine synthetase: 129701080, 129711923.
- Hydroxypyruvate <=> 2-Hydroxy-3-oxopropanoate (R01394, EC 5.3.1.22). Catalysed by hydroxypyruvate isomerase: hyi (129700807).
- D-Glycerate => 2-Phospho-D-glycerate. D-Glycerate + ATP <=> 2-Phospho-D-glycerate + ADP (R08572, EC 2.7.1.165). Catalysed by glycerate 2-kinase: glyctk (129704729).
- Acetate => Acetyl-CoA. ATP + Acetate + CoA <=> AMP + Diphosphate + Acetyl-CoA (R00235, EC 6.2.1.1). Catalysed by acetyl-CoA synthetase: 129696236, acss1 (129699820), 129700010, acss2 (129707550).
- 4-Hydroxy-2-oxoglutarate <=> Pyruvate + Glyoxylate (R00470, EC 4.1.3.16). Catalysed by 4-hydroxy-2-oxoglutarate aldolase: hoga1 (129704161).
- N-Formylderivatives => Formate. L-Formylkynurenine + H2O <=> Formate + L-Kynurenine (R01959, EC 3.5.1.9). Catalysed by arylformamidase: afmid (129708225).

The pathway described above: Glyoxylate and dicarboxylate metabolism - Leucoraja erinaceus (little skate)
KEGG pathway leri00630
Class: Metabolism > Carbohydrate metabolism

Modules complete in this genome:
- Propanoyl-CoA metabolism, propanoyl-CoA => succinyl-CoA (M00741)
- Glycine cleavage system (M00621)
